Organism: Dichanthelium oligosanthes. Proteins placed by automatic annotation (unreviewed entries).

Sub-pathway: lipid IV(A) from (3R)-3-hydroxytetradecanoyl-[acyl-carrier-protein] and UDP-N-acetyl-alpha-D-glucosamine
Step 2 of 6: UDP-3-O-acyl-N-acetylglucosamine deacetylase (EC 3.5.1.108). Genes: BAE44_0002775 (A0A1E5WFM8)
  a UDP-3-O-[(3R)-3-hydroxyacyl]-N-acetyl-alpha-D-glucosamine + H2O = a UDP-3-O-[(3R)-3-hydroxyacyl]-alpha-D-glucosamine + acetate [RHEA:67816]

Pathway: lipid IV(A) biosynthesis (glycolipid biosynthesis) in Dichanthelium oligosanthes.
